Organism: Cannabis sativa
Source: PlantRegMap
Method: promoter scan with the factor's binding motif, no further support

Genes with the motif in their promoter (1390):
PK00013.1_2, PK00075.1, PK00156.1_2, PK00173.17_2, PK00189.1_2, PK00189.1_4, PK00189.2, PK00189.2_2, PK00193.3, PK00194.1, PK00194.1_2, PK00197.2, PK00197.2_2, PK00202.7, PK00202.7_3, PK00202.7_4, PK00202.7_5, PK00260.1_2, PK00280.1_2, PK00280.1_3, PK00280.2, PK00281.1_3, PK00288.1, PK00288.1_2, PK00334.1_3,
PK00352.1_2, PK00352.1_3, PK00352.2, PK00352.2_2, PK00352.3, PK00389.1, PK00434.1_2, PK00463.1, PK00463.1_2, PK00552.2, PK00580.1, PK00650.1_2, PK00650.4, PK00733.1, PK00737.1_2, PK00838.5, PK00879.1, PK00897.1, PK00897.1_2, PK00897.1_3, PK00913.1, PK00977.5, PK00984.1_2, PK00984.2, PK01023.14_147,
PK01023.14_18, PK01023.14_55, PK01036.1_3, PK01117.1, PK01128.1, PK01164.1_2, PK01164.1_3, PK01228.5_4, PK01228.5_5, PK01248.1, PK01248.2, PK01274.1, PK01274.1_2, PK01274.2, PK01274.2_2, PK01390.1_6, PK01410.2, PK01415.1, PK01417.1_7, PK01447.4, PK01487.1_139, PK01538.3_19, PK01590.1, PK01590.2, PK01599.1,
PK01627.1_3, PK01632.1, PK01632.1_2, PK01683.1, PK01693.1, PK01693.1_2, PK01696.1, PK01696.2, PK01749.1, PK01749.1_2, PK01790.3, PK01831.1_3, PK01840.1_3, PK01840.1_4, PK01920.1, PK01956.1_4, PK01969.2, PK01969.2_2, PK01972.6, PK01994.1, PK01994.1_2, PK02054.1, PK02063.1, PK02074.1, PK02100.1,
PK02100.1_2, PK02119.1, PK02119.1_2, PK02171.1_2, PK02171.2, PK02186.1, PK02241.1_3, PK02247.1_2, PK02247.1_3, PK02281.1_4, PK02284.1, PK02353.1, PK02381.1, PK02489.1, PK02506.1, PK02533.1, PK02535.3, PK02551.1, PK02594.1, PK02594.2, PK02614.1, PK02635.1_2, PK02677.1_102, PK02677.1_114, PK02677.1_115,
PK02677.1_59, PK02677.2_129, PK02677.2_142, PK02677.2_143, PK02677.2_54, PK02677.2_70, PK02692.1, PK02694.1_4, PK02710.1, PK02732.1_4, PK02766.1, PK02773.1_2, PK02802.1_4, PK02802.2_2, PK02834.1_2, PK02859.1, PK02936.2_2, PK02942.1, PK02946.1, PK02987.2_106, PK02987.2_130, PK02987.2_161, PK02987.2_162, PK02987.2_6, PK02987.2_62,
PK02987.4_10, PK02987.4_123, PK02987.4_152, PK02987.4_195, PK02987.4_196, PK02987.4_69, PK02998.2_2, PK02998.2_3, PK03058.1_10, PK03087.1, PK03111.1, PK03158.1, PK03158.2, PK03168.1, PK03175.1_6, PK03203.1_3, PK03203.2, PK03228.3_2, PK03228.7, PK03246.1_3, PK03282.2, PK03285.1, PK03294.1, PK03301.1, PK03303.3,
PK03311.1, PK03362.1_2, PK03389.3, PK03422.1, PK03423.1, PK03423.1_2, PK03426.1, PK03478.1_2, PK03478.3, PK03479.1, PK03547.1, PK03566.1, PK03577.1, PK03631.1, PK03631.1_2, PK03632.3, PK03632.3_2, PK03664.1_3, PK03685.1_2, PK03729.1, PK03775.1, PK03818.1_4, PK03829.1, PK03848.2, PK03869.1,
PK03869.2, PK03872.1_3, PK03905.2_6, PK03926.1_4, PK04013.1, PK04019.1_3, PK04086.1_3, PK04091.1_2, PK04091.1_3, PK04100.1_5, PK04222.2, PK04282.1, PK04316.2, PK04319.1, PK04319.2, PK04320.1, PK04341.1_5, PK04348.1_2, PK04375.1, PK04375.1_2, PK04378.1_2, PK04385.1, PK04405.1, PK04430.1, PK04437.1_14,
PK04441.1, PK04478.1_2, PK04492.1_3, PK04492.3, PK04507.1, PK04556.1, PK04565.1_4, PK04585.1, PK04585.1_3, PK04617.1_4, PK04660.2, PK04676.1_2, PK04702.1, PK04702.1_32, PK04703.1_2, PK04708.1, PK04712.1_5, PK04749.1_4, PK04749.2_3, PK04783.1, PK04783.2, PK04837.1, PK04837.1_2, PK04876.2, PK04876.2_2,
PK04880.1, PK04887.1, PK04896.1_2, PK04903.1, PK04927.1, PK04959.1_2, PK04986.1_3, PK04986.1_4, PK05006.1_3, PK05076.1, PK05080.1_3, PK05080.2_3, PK05111.1, PK05165.1_2, PK05165.1_3, PK05165.1_4, PK05207.1_2, PK05207.1_3, PK05207.2_2, PK05207.2_3, PK05210.1, PK05210.1_2, PK05210.2, PK05210.2_2, PK05211.1_2,
PK05226.1_2, PK05261.4, PK05272.1_4, PK05289.1, PK05297.1, PK05297.1_2, PK05303.4_2, PK05366.1_3, PK05366.1_4, PK05366.1_6, PK05378.1, PK05393.1, PK05393.1_2, PK05435.1, PK05452.1, PK05475.1_4, PK05485.1, PK05588.2, PK05588.2_2, PK05588.3, PK05592.1, PK05593.1, PK05593.1_2, PK05595.1, PK05626.1,
PK05626.1_2, PK05626.2, PK05626.2_2, PK05627.1, PK05635.1_2, PK05701.1, PK05701.1_2, PK05702.1, PK05716.1_2, PK05728.2, PK05888.1, PK05932.1, PK05955.1_5, PK05955.1_6, PK05969.1, PK05984.4, PK05997.1_3, PK06000.1, PK06004.1, PK06021.1, PK06036.1, PK06060.1, PK06131.1_2, PK06131.1_3, PK06131.1_4,
PK06134.1_2, PK06134.1_3, PK06152.1, PK06170.2_3, PK06224.1_3, PK06287.1_2, PK06287.1_4, PK06287.2_3, PK06301.1, PK06311.1, PK06311.1_2, PK06392.1, PK06423.1_2, PK06429.1, PK06429.2, PK06514.1_2, PK06536.1_17, PK06546.1, PK06549.2, PK06559.1, PK06559.1_2, PK06614.4_33, PK06615.1_3, PK06695.1, PK06754.1,
PK06754.2, PK06770.2, PK06852.1, PK06865.1, PK06865.2, PK06868.2, PK06868.2_2, PK06892.1_3, PK06901.1, PK06901.1_2, PK06908.1_3, PK06908.1_6, PK06921.1, PK06934.1, PK06934.1_2, PK06934.2_2, PK06960.1, PK06960.1_3, PK06987.1, PK06999.1_2, PK06999.2_2, PK07023.1, PK07026.2, PK07043.1, PK07066.2_3,
PK07076.1, PK07076.1_3, PK07076.2, PK07111.1, PK07119.1_3, PK07128.1_2, PK07186.1, PK07186.1_2, PK07227.1, PK07227.2, PK07277.1, PK07277.1_2, PK07279.3_2, PK07294.1, PK07330.2, PK07330.3, PK07372.1, PK07383.1_5, PK07402.1_2, PK07419.1, PK07442.1_2, PK07455.1, PK07455.1_2, PK07483.1, PK07483.1_2,
PK07520.1, PK07549.1, PK07635.1, PK07657.2, PK07657.2_2, PK07700.1_4, PK07742.1, PK07772.1_2, PK07773.1, PK07773.1_2, PK07811.3, PK07811.3_2, PK07852.2, PK07871.1, PK07916.1, PK07932.1_3, PK07954.2, PK07973.1_2, PK07994.1, PK07995.1, PK07999.1, PK08072.1, PK08092.1, PK08128.1, PK08128.1_2,
PK08140.2, PK08157.3, PK08188.1_3, PK08188.1_5, PK08211.1, PK08211.1_2, PK08211.1_3, PK08225.1_2, PK08225.1_3, PK08225.1_4, PK08225.2, PK08225.2_2, PK08225.2_3, PK08246.1, PK08260.1_2, PK08295.1_2, PK08297.1, PK08312.1, PK08317.1, PK08335.1, PK08342.1_4, PK08351.1, PK08387.1_8, PK08387.2, PK08387.2_2,
PK08399.1, PK08549.1_2, PK08553.1, PK08561.3, PK08561.3_4, PK08583.1, PK08590.1, PK08623.1, PK08629.1, PK08669.1, PK08691.1_23, PK08691.1_46, PK08700.1_2, PK08708.1, PK08730.1, PK08738.1, PK08751.1, PK08760.2, PK08786.1, PK08796.1_3, PK08801.1_2, PK08801.1_3, PK08802.1_2, PK08846.1, PK08846.1_2,
PK08854.1_2, PK08854.1_3, PK08865.1_3, PK08874.1, PK08884.1_2, PK08884.1_3, PK08918.1_2, PK08957.1, PK08957.1_2, PK09002.1, PK09002.1_3, PK09011.1_3, PK09011.1_5, PK09033.1, PK09054.1, PK09068.1, PK09069.1, PK09109.1, PK09109.1_2, PK09180.1_2, PK09186.1, PK09275.1_2, PK09326.1, PK09326.1_3, PK09326.1_5,
PK09326.1_6, PK09326.2, PK09326.2_3, PK09326.2_5, PK09326.2_6, PK09326.3, PK09326.3_3, PK09326.3_5, PK09326.3_6, PK09332.1, PK09335.1_2, PK09335.2_2, PK09355.1_2, PK09355.1_4, PK09382.1, PK09383.1_2, PK09411.1_2, PK09472.1_2, PK09472.1_3, PK09560.1, PK09569.1, PK09569.2, PK09585.1, PK09633.1, PK09633.1_4,
PK09636.1, PK09649.1_2, PK09668.1, PK09720.1_2, PK09724.1_2, PK09725.1_2, PK09740.1_3, PK09740.1_4, PK09764.1, PK09812.2, PK09827.1, PK09827.1_2, PK09840.1, PK09841.1, PK09841.1_3, PK09845.1_3, PK09845.1_6, PK09845.2_2, PK09845.2_3, PK09865.1, PK09892.1, PK09901.1, PK09901.1_2, PK09948.2, PK09986.1,
PK09986.1_2, PK10015.1_2, PK10024.1_4, PK10032.1_8, PK10049.1_3, PK10061.1_3, PK10061.1_7, PK10092.1, PK10097.1, PK10103.3_2, PK10103.4_2, PK10103.4_3, PK10151.1_2, PK10171.1, PK10182.1_4, PK10282.1_2, PK10298.1, PK10330.1, PK10330.1_2, PK10331.1_2, PK10341.1, PK10356.1_4, PK10400.1, PK10505.1_5, PK10519.1_2,
PK10519.2, PK10551.1, PK10551.1_2, PK10551.2, PK10551.2_2, PK10563.1, PK10584.1_4, PK10600.1, PK10613.1, PK10613.1_3, PK10620.6_2, PK10643.1, PK10643.1_3, PK10676.2, PK10756.1_2, PK10756.1_3, PK10756.2, PK10756.2_2, PK10757.1, PK10757.2, PK10787.1, PK10811.1_2, PK10815.1_3, PK10836.14_3, PK10836.14_4,
PK10847.1, PK10847.1_2, PK10872.2, PK10873.1_2, PK10873.1_3, PK10875.1_3, PK10890.1, PK10890.1_2, PK10935.1, PK10935.1_3, PK10935.4_4, PK10935.4_5, PK10968.1_3, PK10983.4_15, PK10983.5_17, PK10983.5_23, PK10983.5_34, PK11000.1, PK11000.1_3, PK11015.1, PK11037.1, PK11037.1_2, PK11048.1, PK11066.2, PK11066.2_2,
PK11066.6, PK11066.6_2, PK11074.1, PK11099.1, PK11118.1_2, PK11136.2, PK11158.3, PK11158.3_2, PK11256.1, PK11274.1, PK11288.1, PK11295.1, PK11303.1_2, PK11329.1, PK11340.1, PK11340.2, PK11432.1, PK11432.1_2, PK11454.1_3, PK11484.1, PK11524.1, PK11533.1_2, PK11587.1, PK11595.1, PK11623.1,
PK11686.1_2, PK11686.1_4, PK11735.1_3, PK11747.1_3, PK11775.1_2, PK11786.1, PK11810.1, PK11810.2, PK11842.1_4, PK11842.1_5, PK11908.1, PK11908.9, PK11924.1_2, PK11973.1, PK11977.1, PK11980.1_4, PK12095.1, PK12104.1_2, PK12104.1_3, PK12176.1, PK12189.1, PK12206.1, PK12256.1, PK12292.3, PK12314.1_2,
PK12318.1, PK12326.5, PK12326.7, PK12334.1, PK12338.1, PK12346.1_3, PK12404.1_5, PK12404.1_8, PK12435.2_2, PK12435.2_3, PK12506.1, PK12526.1_3, PK12567.1_3, PK12602.3, PK12602.3_2, PK12658.1_5, PK12658.1_6, PK12673.1_3, PK12675.1_6, PK12675.1_7, PK12683.1_7, PK12683.4_2, PK12719.1, PK12723.1, PK12723.2,
PK12798.1, PK12834.1, PK12834.1_2, PK12927.1, PK12927.1_3, PK12927.1_4, PK12932.1_2, PK12937.1_2, PK12953.1, PK13037.1, PK13044.1, PK13044.2, PK13056.1_3, PK13056.2_2, PK13059.1, PK13059.1_2, PK13214.1_2, PK13229.1, PK13253.1, PK13253.1_2, PK13280.22, PK13280.26, PK13284.1, PK13477.1, PK13478.1,
PK13487.1, PK13514.1, PK13571.1, PK13573.1_2, PK13614.1, PK13646.1_2, PK13663.1_2, PK13692.3_8, PK13743.2, PK13767.1, PK13773.3, PK13789.1, PK13823.1, PK13823.1_2, PK13831.1_2, PK13880.1_5, PK13955.1_4, PK14033.1_2, PK14033.1_3, PK14116.1, PK14149.1_3, PK14149.3, PK14153.1, PK14183.1, PK14183.1_2,
PK14214.1, PK14248.1, PK14253.2, PK14272.1, PK14278.6, PK14326.1_4, PK14341.1, PK14418.1, PK14436.1_2, PK14436.1_3, PK14436.5, PK14436.5_2, PK14490.2, PK14502.1_3, PK14530.1, PK14548.1_14, PK14548.1_16, PK14548.1_45, PK14555.1_2, PK14567.1, PK14575.1, PK14588.1_2, PK14603.1, PK14617.1, PK14642.1_2,
PK14649.1_3, PK14653.1, PK14665.5, PK14665.6, PK14695.1, PK14705.1_2, PK14720.1, PK14773.1_2, PK14773.1_3, PK14790.1, PK14790.1_2, PK14848.1, PK14848.1_4, PK14854.1_3, PK14877.1, PK14897.1, PK14919.1, PK14933.1_2, PK14992.1, PK14992.1_2, PK15005.1, PK15030.1, PK15057.1_3, PK15122.1, PK15126.1_2,
PK15169.1, PK15171.1, PK15188.1, PK15209.1, PK15288.1, PK15327.1, PK15331.1, PK15331.1_2, PK15393.1, PK15393.2, PK15405.1, PK15413.1, PK15425.2, PK15434.1_2, PK15443.1, PK15463.1, PK15489.1, PK15549.1, PK15594.1, PK15594.1_2, PK15623.1, PK15658.1, PK15658.2, PK15661.1_2, PK15661.1_3,
PK15694.1_3, PK15698.1, PK15716.1, PK15716.1_2, PK15758.1, PK15770.1_3, PK15805.1_5, PK15815.1, PK15823.1, PK15840.1_2, PK15846.1, PK15857.2_2, PK15965.1, PK16054.1, PK16078.1_3, PK16098.1_2, PK16098.3, PK16198.1, PK16229.1_3, PK16250.3_13, PK16250.3_6, PK16250.4_7, PK16252.1, PK16299.1_125, PK16299.1_154,
PK16299.1_231, PK16299.1_262, PK16299.1_312, PK16299.1_48, PK16299.1_81, PK16304.1, PK16333.1, PK16333.1_2, PK16366.1, PK16366.1_2, PK16373.1, PK16373.2, PK16387.1_2, PK16421.7, PK16461.1, PK16461.1_2, PK16501.1, PK16502.1_2, PK16502.1_3, PK16524.1, PK16690.1, PK16690.1_2, PK16774.1, PK16897.4, PK16932.1,
PK16932.1_2, PK16961.1, PK16961.2, PK16985.1_2, PK16985.2, PK17078.1, PK17094.1_2, PK17142.1, PK17154.1_2, PK17193.1, PK17221.1, PK17221.1_2, PK17241.2, PK17278.1_2, PK17278.1_3, PK17313.1_2, PK17335.1, PK17342.3, PK17369.1_16, PK17369.1_19, PK17369.1_2, PK17369.1_33, PK17369.1_35, PK17369.1_36, PK17369.1_57,
PK17369.1_65, PK17369.1_72, PK17369.1_75, PK17369.3, PK17369.3_3, PK17369.3_8, PK17369.9, PK17369.9_10, PK17369.9_11, PK17369.9_12, PK17369.9_13, PK17369.9_14, PK17369.9_17, PK17369.9_18, PK17369.9_19, PK17369.9_2, PK17369.9_20, PK17369.9_3, PK17369.9_4, PK17369.9_5, PK17369.9_6, PK17369.9_7, PK17369.9_8, PK17369.9_9, PK17371.1,
PK17397.1, PK17415.1, PK17415.1_3, PK17415.2, PK17415.2_3, PK17428.1_17, PK17442.1, PK17442.2, PK17508.1, PK17508.1_2, PK17539.2, PK17539.3, PK17552.1, PK17555.1_4, PK17579.1, PK17579.1_2, PK17623.1, PK17623.1_2, PK17644.1_2, PK17702.1_2, PK17733.1, PK17747.1, PK17750.1_2, PK17805.1_2, PK17819.1,
PK17819.1_2, PK17853.1, PK17853.2, PK17868.1_2, PK17899.1_3, PK18055.1, PK18095.1_2, PK18100.1_4, PK18112.1_2, PK18134.1, PK18134.1_2, PK18144.1, PK18222.1_2, PK18250.1_4, PK18272.1, PK18272.1_2, PK18285.1_2, PK18311.1, PK18338.1, PK18363.1, PK18370.1_2, PK18437.1, PK18448.1_3, PK18448.1_4, PK18565.1,
PK18572.1, PK18572.1_3, PK18583.1, PK18593.1, PK18593.1_3, PK18593.2, PK18600.1_5, PK18645.1_2, PK18656.1_2, PK18669.1_2, PK18684.1_5, PK18700.1, PK18743.1, PK18745.1_2, PK18747.2_3, PK18755.1, PK18771.1, PK18977.1, PK19027.1, PK19059.1, PK19064.1, PK19064.1_2, PK19095.1_4, PK19117.1, PK19141.1,
PK19142.1, PK19145.1_14, PK19154.1_2, PK19154.2_2, PK19173.3_25, PK19200.1_2, PK19255.3, PK19378.1_2, PK19393.1, PK19393.1_2, PK19420.1, PK19461.1, PK19475.1, PK19475.2, PK19496.1_3, PK19506.1, PK19506.1_2, PK19507.1, PK19527.1_2, PK19543.1, PK19545.1, PK19560.1, PK19560.1_2, PK19647.1_4, PK19655.1,
PK19689.1, PK19778.1, PK19809.1, PK19879.1, PK19881.1_2, PK19985.1, PK20015.1, PK20032.1_2, PK20032.2_4, PK20113.1, PK20122.2, PK20135.1, PK20139.1_2, PK20169.1, PK20200.1_4, PK20220.1_2, PK20271.1, PK20289.1, PK20303.1, PK20379.1_3, PK20395.1_2, PK20421.1, PK20450.1_2, PK20450.1_3, PK20544.1_2,
PK20544.1_4, PK20552.1, PK20560.1, PK20560.2, PK20668.1, PK20756.1_2, PK20756.1_3, PK20763.1, PK20764.1, PK20782.1, PK20869.1_3, PK20869.2_3, PK20939.1, PK21012.1, PK21061.1, PK21092.1, PK21092.1_2, PK21092.1_3, PK21104.1, PK21132.1, PK21132.1_2, PK21132.2, PK21132.2_2, PK21144.1, PK21168.1,
PK21200.1, PK21200.1_2, PK21200.2, PK21200.2_2, PK21235.1, PK21238.1, PK21260.1_6, PK21260.2_5, PK21302.3_2, PK21313.1_2, PK21374.1, PK21410.1, PK21434.1, PK21483.1, PK21525.1, PK21525.1_2, PK21538.2_2, PK21544.1, PK21633.1, PK21641.1, PK21641.1_2, PK21707.1, PK21733.1, PK21813.1, PK21834.1,
PK21857.1, PK21936.1, PK21996.1, PK22042.1, PK22114.1_5, PK22170.1, PK22311.1, PK22354.1, PK22445.1, PK22445.1_2, PK22467.1_3, PK22488.1, PK22490.1, PK22507.1, PK22533.1_2, PK22533.1_3, PK22545.1, PK22545.1_2, PK22621.1, PK22670.1_2, PK22674.1, PK22704.1, PK22720.1, PK22735.1, PK22740.1_3,
PK22844.1, PK22847.1, PK22871.1, PK22919.1, PK22952.1, PK22952.1_2, PK22960.1_2, PK22967.1_2, PK22969.1_5, PK22986.1_6, PK22991.1, PK23013.1, PK23054.1_2, PK23105.1_2, PK23110.1_2, PK23110.1_3, PK23117.1, PK23122.1, PK23122.1_2, PK23140.1_2, PK23268.1, PK23290.1, PK23296.1, PK23332.1_2, PK23372.1,
PK23381.1, PK23390.1, PK23440.1_2, PK23480.1, PK23520.1, PK23520.1_2, PK23526.1, PK23550.1_2, PK23585.1, PK23661.1, PK23691.1, PK23695.1, PK23695.1_2, PK23700.1, PK23700.1_2, PK23738.1_2, PK23750.1, PK23750.1_2, PK23764.1, PK23776.1, PK23807.1_4, PK23813.1, PK23834.1, PK23836.1_2, PK23836.1_3,
PK23918.1, PK23943.1, PK23995.1_3, PK24100.1, PK24148.1_2, PK24196.1, PK24375.1, PK24409.1, PK24414.1, PK24426.1_2, PK24510.1_3, PK24529.1, PK24640.1_2, PK24640.1_3, PK24648.1, PK24648.1_2, PK24669.1_2, PK24683.1_4, PK24730.1, PK24746.1_3, PK24762.1, PK24762.1_2, PK24766.1, PK24766.2, PK24784.1,
PK24797.1, PK24830.1_2, PK24842.1, PK24842.1_2, PK24845.1_2, PK24850.1, PK24872.1, PK24883.1_2, PK24888.1_4, PK24935.1, PK24936.1_2, PK24954.2_2, PK24970.1_2, PK25009.1, PK25108.1, PK25130.1, PK25142.1, PK25144.1, PK25149.1_3, PK25149.1_4, PK25200.1_4, PK25206.1_2, PK25206.1_3, PK25219.1, PK25245.1,
PK25340.1, PK25340.1_2, PK25340.1_3, PK25351.1_2, PK25469.1, PK25489.1_2, PK25494.1, PK25494.1_2, PK25496.1, PK25501.1_2, PK25501.1_4, PK25525.1_2, PK25566.1_2, PK25633.1, PK25638.1, PK25658.1_2, PK25662.1, PK25677.1, PK25700.1, PK25834.1_48, PK25834.1_64, PK25900.1, PK25927.1, PK25974.1, PK26120.1,
PK26120.1_3, PK26130.1, PK26157.1, PK26175.1, PK26244.1_3, PK26303.1, PK26352.1_2, PK26352.1_3, PK26370.1, PK26409.1, PK26460.1, PK26476.1, PK26509.1_2, PK26509.1_3, PK26544.1, PK26574.1_2, PK26574.1_3, PK26699.1, PK26774.1, PK26774.1_2, PK26779.1, PK26794.1, PK26805.1_4, PK26814.1_2, PK26823.1,
PK26874.1_2, PK26878.1, PK26887.1, PK26926.1_3, PK26926.1_4, PK26935.1, PK26992.1, PK27028.1, PK27046.1, PK27046.1_2, PK27090.1, PK27090.1_2, PK27092.1, PK27093.1_3, PK27093.1_4, PK27097.1, PK27111.1, PK27144.1, PK27180.1, PK27180.1_3, PK27253.1, PK27286.1, PK27286.1_2, PK27350.1, PK27352.1,
PK27383.1, PK27384.1, PK27384.1_2, PK27491.1_2, PK27495.1, PK27527.1, PK27527.1_2, PK27571.1, PK27631.1, PK27631.1_2, PK27637.1_2, PK27671.1_2, PK27750.1_3, PK27811.1_2, PK27871.1, PK27937.1, PK27937.1_2, PK27964.1, PK27976.1, PK28004.1_2, PK28004.1_5, PK28024.1, PK28067.1_4, PK28072.1_2, PK28080.1,
PK28080.1_2, PK28112.1, PK28112.1_4, PK28146.1_2, PK28168.1_3, PK28195.1, PK28250.1_4, PK28309.1, PK28354.1, PK28354.1_2, PK28438.1, PK28438.1_2, PK28443.1, PK28446.1, PK28537.1, PK28546.1, PK28557.2, PK28557.2_4, PK28646.1, PK28646.1_2, PK28698.1, PK28735.1, PK28758.1, PK28779.1, PK28779.1_2,
PK28822.2, PK29007.1, PK29007.1_2, PK29036.1_4, PK29040.1, PK29054.1, PK29054.1_2, PK29147.1_3, PK29148.1, PK29151.1, PK29151.1_4, PK29243.1, PK29277.1, PK29278.1, PK29280.1, PK29318.1, PK29318.1_2, PK29343.1, PK29548.1, PK29553.1, PK29568.1_2, PK29578.1_2, PK29578.1_3, PK29600.1_2, PK29611.1,
PK29636.1, PK29663.1, PK29667.1, PK29701.1, PK29712.1, PK29716.1_3, PK29717.1, PK29737.1, PK29771.1, PK29771.1_2, PK29811.1, PK29811.1_2, PK29811.1_3, PK29844.1, PK29876.1_2

Regulon: PK12427.1 targets
